Regulon: 676765096 targets
Species: Sisymbrium irio
Database: PlantRegMap
Method: promoter scan with the factor's binding motif, no further support

Genes with the motif in their promoter (861):
676707338, 676736458, 676747752, 676765166, 676701728, 676711270, 676789720, 676750186, 676758770, 676738302, 676720242, 676724974, 676700820, 676751444, 676734620, 676766916, 676791974, 676761772, 676731334, 676751154, 676755694, 676701818, 676741992, 676711474, 676762444,
676730812, 676736662, 676776934, 676714302, 676753326, 676720280, 676773900, 676782900, 676713018, 676749348, 676776402, 676763980, 676750436, 676751504, 676704718, 676751344, 676766600, 676744702, 676766602, 676762150, 676724852, 676706416, 676711486, 676729000, 676745366,
676787464, 676750006, 676764524, 676745064, 676709954, 676738334, 676740012, 676737276, 676789034, 676779952, 676743294, 676727014, 676766408, 676774088, 676732268, 676718732, 676725362, 676739680, 676718276, 676749752, 676705938, 676744484, 676740758, 676763362, 676715628,
676748840, 676752798, 676788128, 676773832, 676719974, 676702622, 676701718, 676740690, 676709090, 676743634, 676792588, 676744008, 676783514, 676745946, 676708684, 676719558, 676767850, 676731542, 676724848, 676791946, 676762988, 676725640, 676786514, 676787512, 676738604,
676753284, 676720276, 676780690, 676748256, 676790024, 676776686, 676744488, 676711070, 676769088, 676760710, 676714234, 676731412, 676737494, 676697686, 676780116, 676780710, 676728522, 676771420, 676784716, 676761976, 676745344, 676780372, 676744964, 676702618, 676774086,
676749430, 676753542, 676708008, 676711972, 676783034, 676772432, 676763038, 676748478, 676740890, 676783376, 676791398, 676699680, 676787826, 676751904, 676703602, 676715062, 676782520, 676737384, 676755986, 676773814, 676791094, 676700246, 676760132, 676722698, 676719084,
676771490, 676749618, 676712966, 676754886, 676748694, 676718726, 676737618, 676754806, 676794262, 676764562, 676764838, 676738522, 676780792, 676703144, 676744094, 676761502, 676786938, 676742388, 676725186, 676707540, 676736760, 676765532, 676713602, 676705646, 676706172,
676708578, 676771190, 676729216, 676709400, 676746698, 676732734, 676719694, 676758784, 676772736, 676768234, 676773788, 676739448, 676787900, 676776728, 676779312, 676731838, 676780738, 676724122, 676772574, 676743376, 676738792, 676759882, 676726956, 676743296, 676794032,
676737174, 676770896, 676720818, 676731836, 676701016, 676754800, 676729230, 676767036, 676708670, 676741522, 676762944, 676707584, 676762596, 676727560, 676720358, 676761540, 676779944, 676745650, 676792490, 676788912, 676708438, 676780128, 676751958, 676773120, 676749896,
676743518, 676735966, 676792034, 676767906, 676710028, 676720108, 676752836, 676727712, 676700716, 676701362, 676720310, 676762122, 676790264, 676766666, 676702290, 676725874, 676728160, 676731262, 676704308, 676720210, 676756546, 676743992, 676767254, 676789316, 676748372,
676737496, 676778872, 676711780, 676772424, 676733586, 676761984, 676714016, 676787098, 676731156, 676726048, 676761300, 676724546, 676792876, 676739766, 676728132, 676762746, 676755000, 676719580, 676716670, 676757612, 676790928, 676747372, 676772470, 676755348, 676745548,
676712468, 676755518, 676768182, 676737908, 676740808, 676771182, 676703784, 676731718, 676793750, 676745784, 676785426, 676733144, 676730750, 676746548, 676719616, 676717760, 676710592, 676790336, 676784736, 676792586, 676754998, 676727276, 676746130, 676748890, 676728302,
676778202, 676785684, 676754726, 676776906, 676791912, 676730298, 676737716, 676781048, 676791298, 676708370, 676791370, 676732962, 676745480, 676771076, 676717862, 676702426, 676708440, 676740442, 676761382, 676740556, 676782674, 676727412, 676767868, 676707854, 676764858,
676755118, 676741494, 676768672, 676788972, 676723798, 676715994, 676703330, 676770218, 676776912, 676713212, 676770752, 676725166, 676709626, 676766678, 676794368, 676753364, 676706856, 676746694, 676778110, 676761084, 676740566, 676715702, 676784708, 676708704, 676759074,
676753536, 676702604, 676726080, 676775564, 676748576, 676729988, 676738710, 676752236, 676791598, 676785424, 676751262, 676746470, 676776582, 676727002, 676726656, 676732234, 676751430, 676786384, 676764272, 676728670, 676729930, 676756184, 676736238, 676733510, 676764280,
676732526, 676747650, 676724734, 676783706, 676721212, 676747044, 676751434, 676721934, 676789668, 676707958, 676788860, 676738020, 676779446, 676749620, 676765872, 676718502, 676733788, 676748208, 676711050, 676748768, 676758626, 676762986, 676778946, 676710522, 676712624,
676730834, 676735968, 676767828, 676778048, 676765998, 676745678, 676715360, 676761214, 676748810, 676750632, 676728428, 676759304, 676725842, 676708230, 676764244, 676721346, 676704842, 676733986, 676771856, 676711342, 676755690, 676741034, 676791910, 676725628, 676723042,
676726140, 676706302, 676714462, 676724448, 676736288, 676782808, 676730096, 676718238, 676735938, 676698940, 676717576, 676785738, 676732690, 676767268, 676734378, 676726442, 676760860, 676786216, 676752258, 676732068, 676715548, 676741560, 676754320, 676781942, 676725664,
676743074, 676713760, 676717650, 676738744, 676721250, 676778846, 676726366, 676725848, 676712548, 676735616, 676748246, 676734356, 676697804, 676733914, 676754716, 676723118, 676757794, 676793686, 676725022, 676770754, 676777672, 676714930, 676743166, 676712832, 676744250,
676768956, 676702990, 676773934, 676736120, 676768906, 676726470, 676702018, 676703736, 676783560, 676732524, 676734282, 676756630, 676715534, 676741006, 676745896, 676707700, 676753522, 676758522, 676757456, 676722318, 676719054, 676732706, 676762824, 676787196, 676753560,
676718264, 676726392, 676749262, 676737262, 676790158, 676706676, 676740470, 676730816, 676758946, 676772474, 676766946, 676742816, 676738600, 676741900, 676771200, 676753372, 676718254, 676788150, 676779082, 676748566, 676772786, 676789276, 676757708, 676786110, 676739854,
676774106, 676793384, 676744570, 676745030, 676726540, 676725070, 676716964, 676795020, 676772782, 676748502, 676706500, 676756762, 676759696, 676749178, 676754590, 676767060, 676758870, 676787538, 676753200, 676776608, 676791540, 676783282, 676766388, 676726292, 676718602,
676731882, 676767990, 676755736, 676746216, 676774436, 676726772, 676773876, 676744284, 676763430, 676773364, 676699514, 676761784, 676791078, 676720140, 676741008, 676763578, 676738596, 676791136, 676698358, 676768506, 676749078, 676783278, 676786680, 676783668, 676733988,
676741030, 676784006, 676785248, 676721724, 676731760, 676709056, 676710518, 676750184, 676758692, 676740140, 676725662, 676711330, 676721854, 676711412, 676704612, 676780930, 676703554, 676713352, 676776474, 676722080, 676705090, 676783638, 676743496, 676730026, 676731546,
676759938, 676718448, 676724740, 676755254, 676747600, 676771220, 676778632, 676736946, 676714032, 676795024, 676762560, 676732776, 676760040, 676741162, 676758560, 676714984, 676733738, 676709808, 676790154, 676781566, 676783356, 676769832, 676781898, 676730406, 676759510,
676702264, 676746714, 676729700, 676725652, 676784346, 676780534, 676730050, 676734432, 676738304, 676742216, 676755250, 676721534, 676762762, 676700628, 676779588, 676762056, 676785410, 676719818, 676761396, 676767074, 676719112, 676700186, 676765816, 676746672, 676793614,
676717882, 676768708, 676785478, 676770464, 676790080, 676729342, 676771402, 676716640, 676752800, 676733708, 676788668, 676726900, 676719480, 676710828, 676733974, 676781202, 676739894, 676737758, 676792762, 676754764, 676781760, 676727072, 676781218, 676782874, 676703742,
676780416, 676741716, 676783326, 676776786, 676793338, 676782812, 676770670, 676776258, 676698894, 676740036, 676764166, 676769040, 676704876, 676759840, 676738128, 676759970, 676732590, 676770686, 676745082, 676734604, 676732746, 676737836, 676787742, 676767820, 676746962,
676734456, 676779476, 676742670, 676746074, 676787612, 676777790, 676757410, 676705738, 676722372, 676719614, 676758136, 676776144, 676711804, 676704132, 676719392, 676774330, 676703198, 676742432, 676748438, 676788914, 676722308, 676779224, 676765782, 676727522, 676790656,
676733332, 676731664, 676712638, 676766000, 676725846, 676789946, 676776056, 676742676, 676727870, 676762292, 676702692, 676709644, 676715892, 676729108, 676791658, 676758980, 676789876, 676704658, 676756214, 676722144, 676745560, 676728726, 676713236, 676777516, 676751196,
676699812, 676774422, 676711690, 676724078, 676740014, 676727428, 676763502, 676754478, 676701620, 676767842, 676750298, 676746262, 676742284, 676759088, 676785314, 676767234, 676710906, 676773930, 676764918, 676744764, 676791782, 676708198, 676715106, 676740634, 676755988,
676772952, 676699528, 676784472, 676723314, 676719158, 676746014, 676770732, 676760828, 676774232, 676769254, 676791848, 676715394, 676729806, 676780480, 676733112, 676768194, 676721532, 676748316, 676743526, 676778224, 676754848, 676705266, 676726118, 676779652, 676754450,
676744398, 676756842, 676729188, 676769304, 676738118, 676738690, 676713840, 676788222, 676730692, 676736766, 676757880, 676766370, 676792508, 676718378, 676775360, 676756098, 676780552, 676758688, 676725058, 676782972, 676723996, 676782248, 676743612, 676743388, 676721152,
676717816, 676763158, 676753688, 676707028, 676722136, 676757014, 676778422, 676720596, 676712288, 676715000, 676732904, 676782116, 676765668, 676783032, 676727414, 676708016, 676728182, 676724494, 676736682, 676736954, 676778884, 676747144, 676745104, 676758982, 676707688,
676713708, 676774090, 676741774, 676714414, 676745818, 676698134, 676750630, 676745982, 676705490, 676721762, 676794186
